# Novobiocin biosynthesis - Pseudorhodoplanes sinuspersici
KEGG pathway psin00401
Organism: Pseudorhodoplanes sinuspersici (Prokaryotes > Bacteria > Alphaproteobacteria > Pseudorhodoplanes)
Derived from the reference map by orthology, which does not show that the pathway is active here.
Class: Metabolism > Biosynthesis of other secondary metabolites

[Reactions]
- L-Tyrosine <=> 3-(4-Hydroxyphenyl)pyruvate. L-Tyrosine + 2-Oxoglutarate <=> 3-(4-Hydroxyphenyl)pyruvate + L-Glutamate (R00734, EC 2.6.1.1, 2.6.1.9). Catalysed by aspartate aminotransferase: CAK95_16380; histidinol-phosphate aminotransferase: CAK95_12130.
- Prephenate => 3-(4-Hydroxyphenyl)pyruvate. Prephenate + NAD+ <=> 3-(4-Hydroxyphenyl)pyruvate + CO2 + NADH + H+ (R01728, EC 1.3.1.12). Catalysed by cyclohexadieny/prephenate dehydrogenase: CAK95_12125.
